1-deoxy-D-xylulose 5-phosphate biosynthesis in Falsiroseomonas bella

Class: Metabolic intermediate biosynthesis. Proteins placed by automatic annotation (unreviewed entries).

Sub-pathway: 1-deoxy-D-xylulose 5-phosphate from D-glyceraldehyde 3-phosphate and pyruvate
Step 1 of 1: 1-deoxy-D-xylulose-5-phosphate synthase (EC 2.2.1.7). Genes: dxs (DFH01_26675, A0A317F4Z6)
  D-glyceraldehyde 3-phosphate + pyruvate + H(+) = 1-deoxy-D-xylulose 5-phosphate + CO2 [RHEA:12605]
